Organism: Cucumis melo
Source: MuskmelonCyc enzyme list, placed on PMN pathways by enzyme name (computationally predicted pathway/genome database)

Steps:
1. a dolichyl phosphate + UDP-N-acetyl-α-D-glucosamine => N-acetyl-α-D-glucosaminyl-diphosphodolichol + UMP (EC 2.7.8.15)
   no enzyme is linked to this step in the database
2. N-acetyl-α-D-glucosaminyl-diphosphodolichol + UDP-N-acetyl-α-D-glucosamine => N-acetyl-β-D-glucosaminyl-(1→4)-N-acetyl-α-D-glucosaminyl-diphosphodolichol + H+ + UDP (EC 2.4.1.141)
   enzyme: N-acetylglucosaminyldiphosphodolichol N-acetylglucosaminyltransferase, encoded by MELO3C015339.2
3. N-acetyl-β-D-glucosaminyl-(1→4)-N-acetyl-α-D-glucosaminyl-diphosphodolichol + GDP-α-D-mannose => β-D-Man-(1→4)-β-D-GlcNAc-(1→4)-α-D-GlcNAc-diphosphodolichol + H+ + GDP (EC 2.4.1.142)
   enzyme: chitobiosyldiphosphodolichol beta-mannosyltransferase, encoded by MELO3C022781.2
4. β-D-Man-(1→4)-β-D-GlcNAc-(1→4)-α-D-GlcNAc-diphosphodolichol + GDP-α-D-mannose => α-D-Man-(1→3)-β-D-Man-(1→4)-β-D-GlcNAc-(1→4)-α-D-GlcNAc-diphosphodolichol + H+ + GDP (EC 2.4.1.132)
   enzyme: GDP-Man:Man1GlcNAc2-PP-dolichol alpha-1,3-mannosyltransferase, encoded by MELO3C016129.2
5. α-D-Man-(1→3)-β-D-Man-(1→4)-β-D-GlcNAc-(1→4)-α-D-GlcNAc-diphosphodolichol + GDP-α-D-mannose => α-D-Man-(1→3)-[α-D-Man-(1→6)]-α-D-Man-(1→4)-β-D-GlcNAc-(1→4)-α-D-GlcNAc-diphosphodolichol + H+ + GDP (EC 2.4.1.257)
   enzyme: GDP-Man:Man2GlcNAc2-PP-dolichol alpha-1,6-mannosyltransferase, encoded by MELO3C016129.2
6. α-D-Man-(1→3)-[α-D-Man-(1→6)]-α-D-Man-(1→4)-β-D-GlcNAc-(1→4)-α-D-GlcNAc-diphosphodolichol + 2 GDP-α-D-mannose => α-D-Man-(1→2)-α-D-Man-(1→2)-α-D-Man-(1→3)-[α-D-Man-(1→6)]-β-D-Man-(1→4)-β-D-GlcNAc-(1→4)-α-D-GlcNAc-diphosphodolichol + 2 GDP + 2 H+ (EC 2.4.1.131)
   enzyme: DP-Man:Man3GlcNAc2-PP-dolichol alpha-1,2-mannosyltransferase, encoded by MELO3C018365.2
7. α-D-Man-(1→2)-α-D-Man-(1→2)-α-D-Man-(1→3)-[α-D-Man-(1→6)]-β-D-Man-(1→4)-β-D-GlcNAc-(1→4)-α-D-GlcNAc-diphosphodolichol [in] => α-D-Man-(1→2)-α-D-Man-(1→2)-α-D-Man-(1→3)-[α-D-Man-(1→6)]-β-D-Man-(1→4)-β-D-GlcNAc-(1→4)-α-D-GlcNAc-diphosphodolichol [out]
   no enzyme is linked to this step in the database
8. GDP-α-D-mannose + a dolichyl phosphate => a dolichyl β-D-mannosyl phosphate + GDP (EC 2.4.1.83)
   no enzyme is linked to this step in the database
9. a dolichyl β-D-mannosyl phosphate [in] => a dolichyl β-D-mannosyl phosphate [out]
   no enzyme is linked to this step in the database
10. α-D-Man-(1→2)-α-D-Man-(1→2)-α-D-Man-(1→3)-[α-D-Man-(1→6)]-β-D-Man-(1→4)-β-D-GlcNAc-(1→4)-α-D-GlcNAc-diphosphodolichol + a dolichyl β-D-mannosyl phosphate => α-D-Man-(1→2)-α-D-Man-(1→2)-α-D-Man-(1→3)-[α-D-Man-(1→3)-α-D-Man-(1→6)]-β-D-Man-(1→4)-β-D-GlcNAc-(1→4)-α-D-GlcNAc-diphosphodolichol + a dolichyl phosphate + H+ (EC 2.4.1.258)
   enzyme: dolichyl-P-Man:Man5GlcNAc2-PP-dolichol alpha-1,3-mannosyltransferase, encoded by MELO3C016018.2
   follows step 7
11. α-D-Man-(1→2)-α-D-Man-(1→2)-α-D-Man-(1→3)-[α-D-Man-(1→3)-α-D-Man-(1→6)]-β-D-Man-(1→4)-β-D-GlcNAc-(1→4)-α-D-GlcNAc-diphosphodolichol + a dolichyl β-D-mannosyl phosphate => α-D-Man-(1→2)-α-D-Man-(1→2)-α-D-Man-(1→3)-[α-D-Man-(1→2)-α-D-Man-(1→3)-α-D-Man-(1→6)]-β-D-Man-(1→4)-β-D-GlcNAc-(1→4)-α-D-GlcNAc-diphosphodolichol + a dolichyl phosphate + H+ (EC 2.4.1.259)
   enzyme: (mannosyl)6-(N-acetylglucosaminyl)2-diphosphodolichol:dolichyl beta-D-mannosyl phosphate mannosyl transferase, encoded by MELO3C025637.2, MELO3C005285.2
12. α-D-Man-(1→2)-α-D-Man-(1→2)-α-D-Man-(1→3)-[α-D-Man-(1→2)-α-D-Man-(1→3)-α-D-Man-(1→6)]-β-D-Man-(1→4)-β-D-GlcNAc-(1→4)-α-D-GlcNAc-diphosphodolichol + a dolichyl β-D-mannosyl phosphate => α-D-Man-a-(1→2)-α-D-Man-(1→2)-α-D-Man-(1→3)-[α-D-Man-(1→2)-α-D-Man-(1→3)-[α-D-Man-(1→6)]-α-D-Man-(1→6)]-β-D-Man-(1→4)-β-D-GlcNAc-(1→4)-α-D-GlcNAc-diphosphodolichol + a dolichyl phosphate + H+ (EC 2.4.1.260)
   enzyme: dolichyl-P-Man:Man7GlcNAc2-PP-dolichol alpha-1,6-mannosyltransferase, encoded by MELO3C022474.2, MELO3C024009.2
13. α-D-Man-a-(1→2)-α-D-Man-(1→2)-α-D-Man-(1→3)-[α-D-Man-(1→2)-α-D-Man-(1→3)-[α-D-Man-(1→6)]-α-D-Man-(1→6)]-β-D-Man-(1→4)-β-D-GlcNAc-(1→4)-α-D-GlcNAc-diphosphodolichol + a dolichyl β-D-mannosyl phosphate => α-D-Man-(1→2)-α-D-Man-(1→2)-α-D-Man-(1→3)-[α-D-Man-(1→2)-α-D-Man-(1→3)-[α-D-Man-(1→2)-α-D-Man-(1→6)]-α-D-Man-(1→6)]-β-D-Man-(1→4)-β-D-GlcNAc-(1→4)-α-D-GlcNAc-diphosphodolichol + a dolichyl phosphate + H+ (EC 2.4.1.261)
   enzyme: (mannosyl)8-(N-acetylglucosaminyl)2-diphosphodolichol:dolichyl beta-D-mannosyl phosphate mannosyl transferase, encoded by MELO3C025637.2, MELO3C005285.2
14. a dolichyl phosphate + UDP-α-D-glucose => a dolichyl β-D-glucosyl phosphate + UDP (EC 2.4.1.117)
   enzyme: UDP-glucose:dolichyl-phosphate glucosyltransferase, encoded by MELO3C021632.2, MELO3C023850.2
15. a dolichyl β-D-glucosyl phosphate [in] => a dolichyl β-D-glucosyl phosphate [out]
   no enzyme is linked to this step in the database
16. α-D-Man-(1→2)-α-D-Man-(1→2)-α-D-Man-(1→3)-[α-D-Man-(1→2)-α-D-Man-(1→3)-[α-D-Man-(1→2)-α-D-Man-(1→6)]-α-D-Man-(1→6)]-β-D-Man-(1→4)-β-D-GlcNAc-(1→4)-α-D-GlcNAc-diphosphodolichol + a dolichyl β-D-glucosyl phosphate => α-D-Glc-(1→3)-α-D-Man-(1→2)-α-D-Man-(1→2)-α-D-Man-(1→3)-[α-D-Man-(1→2)-α-D-Man-(1→3)-[α-D-Man-(1→2)-α-D-Man-(1→6)]-α-D-Man-(1→6)]-β-D-Man-(1→4)-β-D-GlcNAc-(1→4)-α-D-GlcNAc-diphosphodolichol + a dolichyl phosphate + H+ (EC 2.4.1.267)
   enzyme: (mannosyl)9-(N-acetylglucosaminyl)2-diphosphodolichol glucosyltransferase, encoded by MELO3C023794.2, MELO3C031783.2, MELO3C027204.2
   follows step 13
17. α-D-Glc-(1→3)-α-D-Man-(1→2)-α-D-Man-(1→2)-α-D-Man-(1→3)-[α-D-Man-(1→2)-α-D-Man-(1→3)-[α-D-Man-(1→2)-α-D-Man-(1→6)]-α-D-Man-(1→6)]-β-D-Man-(1→4)-β-D-GlcNAc-(1→4)-α-D-GlcNAc-diphosphodolichol + a dolichyl β-D-glucosyl phosphate => α-D-Glc-(1→3)-α-D-Glc-(1→3)-α-D-Man-(1→2)-α-D-Man-(1→2)-α-D-Man-(1→3)-[α-D-Man-(1→2)-α-D-Man-(1→3)-[α-D-Man-(1→2)-α-D-Man-(1→6)]-α-D-Man-(1→6)]-β-D-Man-(1→4)-β-D-GlcNAc-(1→4)-α-D-GlcNAc-diphosphodolichol + a dolichyl phosphate + H+ (EC 2.4.1.265)
   no enzyme is linked to this step in the database
18. α-D-Glc-(1→3)-α-D-Glc-(1→3)-α-D-Man-(1→2)-α-D-Man-(1→2)-α-D-Man-(1→3)-[α-D-Man-(1→2)-α-D-Man-(1→3)-[α-D-Man-(1→2)-α-D-Man-(1→6)]-α-D-Man-(1→6)]-β-D-Man-(1→4)-β-D-GlcNAc-(1→4)-α-D-GlcNAc-diphosphodolichol + a dolichyl β-D-glucosyl phosphate => α-D-Glc-(1→2)-α-D-Glc-(1→3)-α-D-Glc-(1→3)-α-D-Man-(1→2)-α-D-Man-(1→2)-α-D-Man-(1→3)-[α-D-Man-(1→2)-α-D-Man-(1→3)-[α-D-Man-(1→2)-α-D-Man-(1→6)]-α-D-Man-(1→6)]-β-D-Man-(1→4)-β-D-GlcNAc-(1→4)-α-D-GlcNAc-diphosphodolichol + a dolichyl phosphate + H+ (EC 2.4.1.256)
   enzyme: dolichyl-P-Glc:Glc2Man9GlcNAc2-PP-dolichol alpha-1,2-glucosyltransferase, encoded by MELO3C003129.2
19. α-D-Glc-(1→2)-α-D-Glc-(1→3)-α-D-Glc-(1→3)-α-D-Man-(1→2)-α-D-Man-(1→2)-α-D-Man-(1→3)-[α-D-Man-(1→2)-α-D-Man-(1→3)-[α-D-Man-(1→2)-α-D-Man-(1→6)]-α-D-Man-(1→6)]-β-D-Man-(1→4)-β-D-GlcNAc-(1→4)-α-D-GlcNAc-diphosphodolichol + a [protein]-L-asparagine => a dolichyl diphosphate + Glc3Man9(GlcNAc)2-[protein] [in] + H+ [in] (EC 2.4.99.18)
   no enzyme is linked to this step in the database

Genes (15): MELO3C015339.2, MELO3C022781.2, MELO3C016129.2, MELO3C018365.2, MELO3C016018.2, MELO3C025637.2, MELO3C005285.2, MELO3C022474.2, MELO3C024009.2, MELO3C021632.2, MELO3C023850.2, MELO3C023794.2, MELO3C031783.2, MELO3C027204.2, MELO3C003129.2

The pathway described above is: protein N-glycosylation initial phase (eukaryotic)

Identifier: MANNOSYL-CHITO-DOLICHOL-BIOSYNTHESIS
Synonyms: mannosyl-chito-dolichol biosynthesis; eukaryotic N-linked glycosylation initial steps; dolichyl-diphosphooligosaccharide biosynthesis and attachment
Pathway class: Oligosaccharide Biosynthesis; Protein Glycosylation
Linked pathways: Glc3Man9(GlcNAc)2-[protein] -> protein N-glycosylation (yeast) processing in the ER; UDP-α-D-glucose -> UDP-α-D-glucose biosynthesis I; GDP-α-D-mannose -> GDP-mannose biosynthesis; a dolichyl phosphate -> dolichol and dolichyl phosphate biosynthesis
Evidence in the reference record: experimental
References: PMID 11278778, 10336995, 9878760, 16100113, 15615718, 8472892, 3896128

Summary (from the reference record of this pathway):
General Information: Eukaryotes synthesize asparagine-linked glycans using the lipid-linked precursor, dolichyl-diphosphooligosaccharide. Animals, plants, most fungi, Dictyostelium discoideum (slime mold), and Euglena gracilis use this tetradecasaccharide (14-sugar) precursor, although other protists glycosylate the precursor differently [PMID 15665075, 6088086]. The pathway for N-glycosylation is highly conserved. There is sequence similarity between some of the eukaryotic glycosyltransferases and bacterial transferases involved in murein and lipopolysaccharide biosynthesis. In addition, an N-linked protein glycosylation pathway similar to eukaryotes is found in the archaea (reviewed in [PMID 9878760]). The biosynthetic pathway for this lipid-linked precursor begins with the phosphorylation of dolichol, followed by stepwise addition of sugar residues to form the product dolichyl-diphosphooligosaccharide. This pathway is of particular interest in humans, because defects in the glycosyltransferases involved lead to congenital disorders of glycosylation. The genetic analysis of this pathway in a model organism, the budding yeast Saccharomyces cerevisiae, has helped to elucidate the molecular basis of these disorders (reviewed in [PMID 11306275]). Note that in plants, little information is known concerning the biosynthesis of dolichols [PMID 15336563]. Dolichyl phosphate is the essential carrier lipid for glycosyl residues. Each of the glycosyl residues is added by a specific glycosyltransferase, although not all have been defined [PMID 10517826]. Reactions in this pathway without defined or putative enzymes are indicated as hypothetical. The substrate specificity of these enzymes results in a highly ordered assembly of glycosyl residues [PMID 10336995]. Very little information regarding this pathway is available for the species Arabidopsis thaliana.
